A KEGG organism pathway
Organism: Mycolicibacterium wolinskyi str. Jessa 2025
Projected from a reference pathway through KEGG orthologs, so not all of it need apply to this organism.
Only part of this genome's gene assignments is listed here.

Reactions:
- Hydrogen selenide => Selenophosphoric acid. ATP + Hydrogen selenide + H2O <=> AMP + Selenophosphoric acid + Orthophosphate (R03595, EC 2.7.9.3). Catalysed by selenide, water dikinase: selD (ACOI2T_26615).
- Selenate => Adenylyl selenate. ATP + Selenate <=> Diphosphate + Adenylyl selenate (R04929, EC 2.7.7.4). Catalysed by bifunctional enzyme CysN/CysC: cysN (ACOI2T_10200), cysC (ACOI2T_32795); sulfate adenylyltransferase subunit 2: cysD (ACOI2T_10195), cysD (ACOI2T_32790).

The pathway described above: Selenocompound metabolism - Mycolicibacterium wolinskyi str. Jessa 2025
KEGG pathway mwj00450
Class: Metabolism > Metabolism of other amino acids
